L-proline degradation into L-glutamate in Oceanihabitans sediminis

Class: Amino-acid degradation. Proteins placed by automatic annotation (unreviewed entries).

Sub-pathway: L-glutamate from L-proline
Step 2 of 2: L-glutamate gamma-semialdehyde dehydrogenase (EC 1.2.1.88). Genes: pruA (DU428_05095, A0A368P785)
  L-glutamate 5-semialdehyde + NAD(+) + H2O = L-glutamate + NADH + 2 H(+) [RHEA:30235]
